DTDP-L-rhamnose biosynthesis in Seonamhaeicola maritimus

Class: Carbohydrate biosynthesis. Proteins placed by automatic annotation (unreviewed entries).

Member: dTDP-4-dehydrorhamnose 3,5-epimerase (EC 5.1.3.13). Genes: rfbC (FUA22_11420, A0A5C7GHV1)
  dTDP-4-dehydro-6-deoxy-alpha-D-glucose = dTDP-4-dehydro-beta-L-rhamnose [RHEA:16969]
Member: dTDP-4-dehydrorhamnose reductase (EC 1.1.1.133). Genes: FUA22_13785 (A0A5C7GG75), rfbD (FUA22_11415, A0A5C7GI24)
  dTDP-beta-L-rhamnose + NADP(+) = dTDP-4-dehydro-beta-L-rhamnose + NADPH + H(+) [RHEA:21796]
